Sphingolipid metabolism in Mixta mediterraneensis
Subsystem of 2758443.3 (emmamglass/ProbioticsAndWomensHealth), a genome-scale metabolic model of Mixta mediterraneensis. It holds 3 reactions and 7 genes.
The model file names no subsystems; reactions are grouped by the subsystem or pathway that their identifiers have in BiGG, VMH, KEGG or MetaCyc, so a group may be only a fragment of its pathway.
The model names genes by KEGG entries, such as pcay:FRD00_07775. These are probably homologs, not this organism's own genes.

reaction | equation | compartment | EC | gene rule | PMID
Sulfatide sulfohydrolase | Sulfatide + H2O <-> Cerebroside + Sulfate + H+ | cytosol | 3.1.6.1, 3.1.6.8 | pcay:FRD00_07775 or gms:SOIL9_64410 or vir:X953_15095 | -
R06099 | LacCer + H2O <-> alpha-D-Galactose + Glucocerebroside | cytosol | 3.2.1.23 | kpnk:BN49_2708 or pagc:BEE12_11250 or lrs:PX52LOC_03356 | -
N-Acylsphingosine amidohydrolase | Ceramide + H2O <-> Sphingoid + Fatty acid | cytosol | 3.5.1.23 | nfr:ERS450000_03561 | -

Genes: pcay:FRD00_07775, gms:SOIL9_64410, vir:X953_15095, kpnk:BN49_2708, pagc:BEE12_11250, lrs:PX52LOC_03356, nfr:ERS450000_03561